Organism: Candidatus Endolissoclinum faulkneri L5. Proteins placed by automatic annotation (unreviewed entries).

Sub-pathway: dUMP from dCTP (dUTP route)
Step 2 of 2: dUTP diphosphatase (EC 3.6.1.23). Genes: dut (P856_544, V9TVN7)
  dUTP + H2O = dUMP + diphosphate + H(+) [RHEA:10248]

Pathway: dUMP biosynthesis (pyrimidine metabolism) in Candidatus Endolissoclinum faulkneri L5.
